A KEGG organism pathway
Organism: Sorangium cellulosum So0157-2 (Prokaryotes > Bacteria > Myxococcota > Sorangium)
Derived from the reference map by orthology, which does not show that the pathway is active here.

[Reaction sequence 1]
1) 5-Phospho-alpha-D-ribose 1-diphosphate <=> 1-(5-Phospho-D-ribosyl)-ATP. 1-(5-Phospho-D-ribosyl)-ATP + Diphosphate <=> ATP + 5-Phospho-alpha-D-ribose 1-diphosphate (R01071, EC 2.4.2.17). Catalysed by ATP phosphoribosyltransferase: hisG (SCE1572_51670); ATP phosphoribosyltransferase regulatory subunit: SCE1572_50815.
2) 1-(5-Phospho-D-ribosyl)-ATP => Phosphoribosyl-AMP. 1-(5-Phospho-D-ribosyl)-ATP + H2O <=> Phosphoribosyl-AMP + Diphosphate (R04035, EC 3.6.1.31). Catalysed by phosphoribosyl-AMP cyclohydrolase / phosphoribosyl-ATP pyrophosphohydrolase: SCE1572_02970.
3) Phosphoribosyl-AMP => 5-(5-Phospho-D-ribosylaminoformimino)-1-(5-phosphoribosyl)-imidazole-4-carboxamide. Phosphoribosyl-AMP + H2O <=> 5-(5-Phospho-D-ribosylaminoformimino)-1-(5-phosphoribosyl)-imidazole-4-carboxamide (R04037, EC 3.5.4.19). Catalysed by phosphoribosyl-AMP cyclohydrolase / phosphoribosyl-ATP pyrophosphohydrolase: SCE1572_02970.
4) 5-(5-Phospho-D-ribosylaminoformimino)-1-(5-phosphoribosyl)-imidazole-4-carboxamide <=> N-(5'-Phospho-D-1'-ribulosylformimino)-5-amino-1-(5''-phospho-D-ribosyl)-4-imidazolecarboxamide (R04640, EC 5.3.1.16). Catalysed by phosphoribosylformimino-5-aminoimidazole carboxamide ribotide isomerase: SCE1572_17275.
5) N-(5'-Phospho-D-1'-ribulosylformimino)-5-amino-1-(5''-phospho-D-ribosyl)-4-imidazolecarboxamide => D-erythro-1-(Imidazol-4-yl)glycerol 3-phosphate. N-(5'-Phospho-D-1'-ribulosylformimino)-5-amino-1-(5''-phospho-D-ribosyl)-4-imidazolecarboxamide + L-Glutamine <=> D-erythro-1-(Imidazol-4-yl)glycerol 3-phosphate + 1-(5'-Phosphoribosyl)-5-amino-4-imidazolecarboxamide + L-Glutamate (R04558, EC 4.3.2.10). Catalysed by imidazole glycerol-phosphate synthase subunit HisF: SCE1572_35055; imidazole glycerol-phosphate synthase subunit HisH: SCE1572_17355.
6) D-erythro-1-(Imidazol-4-yl)glycerol 3-phosphate => 3-(Imidazol-4-yl)-2-oxopropyl phosphate. D-erythro-1-(Imidazol-4-yl)glycerol 3-phosphate <=> 3-(Imidazol-4-yl)-2-oxopropyl phosphate + H2O (R03457, EC 4.2.1.19). Catalysed by imidazoleglycerol-phosphate dehydratase: SCE1572_17360.
7) 3-(Imidazol-4-yl)-2-oxopropyl phosphate <=> L-Histidinol phosphate. L-Histidinol phosphate + 2-Oxoglutarate <=> 3-(Imidazol-4-yl)-2-oxopropyl phosphate + L-Glutamate (R03243, EC 2.6.1.9). Catalysed by histidinol-phosphate aminotransferase: SCE1572_50665, SCE1572_50865, SCE1572_25580.
8) L-Histidinol phosphate => L-Histidinol. L-Histidinol phosphate + H2O <=> L-Histidinol + Orthophosphate (R03013, EC 3.1.3.15). Catalysed by histidinol-phosphatase: SCE1572_52125.
9) L-Histidinol => L-Histidinal. L-Histidinol + NAD+ <=> L-Histidinal + NADH + H+ (R03012, EC 1.1.1.23). Catalysed by histidinol dehydrogenase: SCE1572_14825.
10) L-Histidinal => L-Histidine. L-Histidinal + H2O + NAD+ <=> L-Histidine + NADH + H+ (R01163, EC 1.1.1.23). Catalysed by histidinol dehydrogenase: SCE1572_14825.

[Reaction sequence 2 (genes listed for only part of it)]
1) L-Histidine => Urocanate. L-Histidine <=> Urocanate + Ammonia (R01168, EC 4.3.1.3). Catalysed by histidine ammonia-lyase: SCE1572_36120.
2) Urocanate => 4-Imidazolone-5-propanoate. 4-Imidazolone-5-propanoate <=> Urocanate + H2O (R02914, EC 4.2.1.49). Catalysed by urocanate hydratase: SCE1572_46020.
3) 4-Imidazolone-5-propanoate => N-Formimino-L-glutamate. 4-Imidazolone-5-propanoate + H2O <=> N-Formimino-L-glutamate (R02288, EC 3.5.2.7). Catalysed by imidazolonepropionase: SCE1572_25945.
4) N-Formimino-L-glutamate => N-Formyl-L-glutamate. N-Formimino-L-glutamate + H2O <=> N-Formyl-L-glutamate + Ammonia (R02286, EC 3.5.3.13). Catalysed by formimidoylglutamate deiminase: SCE1572_07080.
5) N-Formyl-L-glutamate => L-Glutamate. Reaction R00525. No gene is listed for this step.

[Further reactions]
  L-Histidine => Hercynine. L-Histidine + 3 S-Adenosyl-L-methionine + H+ <=> Hercynine + 3 S-Adenosyl-L-homocysteine (R01169, EC 2.1.1.44). Catalysed by L-histidine Nalpha-methyltransferase: SCE1572_37350.
  Imidazole-4-acetaldehyde => Imidazole-4-acetate. Imidazole-4-acetaldehyde + NAD+ + H2O <=> Imidazole-4-acetate + NADH + H+ (R04065, EC 1.2.1.3). Catalysed by aldehyde dehydrogenase (NAD+): SCE1572_30430.
  L-Histidine => Histamine. L-Histidine <=> Histamine + CO2 (R01167, EC 4.1.1.22). Catalysed by histidine decarboxylase: SCE1572_36655.
  N-Methylhistamine => Methylimidazole acetaldehyde. N-Methylhistamine + H2O + Oxygen <=> Methylimidazole acetaldehyde + Ammonia + Hydrogen peroxide (R04674, EC 1.4.3.4). Catalysed by monoamine oxidase: SCE1572_13710.

[Compounds on the reference map, across all species]
L-Glutamate; 2-Oxoglutarate; L-Aspartate; 5-Phospho-alpha-D-ribose 1-diphosphate; L-Histidine; Carnosine; Histamine; N-Formimino-L-glutamate; Urocanate; L-Histidinol; N-Formyl-L-aspartate; N-Formyl-L-glutamate; L-Histidinol phosphate; N(pi)-Methyl-L-histidine; beta-Alanyl-N(pi)-methyl-L-histidine; 3-(Imidazol-4-yl)-2-oxopropyl phosphate; L-Histidinal; 1-(5-Phospho-D-ribosyl)-ATP; Phosphoribosyl-AMP; Imidazole-4-acetate; Imidazol-5-yl-pyruvate; N-Formimino-L-aspartate; 4-Imidazolone-5-propanoate; 1-(5-Phosphoribosyl)imidazole-4-acetate; D-erythro-1-(Imidazol-4-yl)glycerol 3-phosphate; 1-(5'-Phosphoribosyl)-5-amino-4-imidazolecarboxamide; 5-(5-Phospho-D-ribosylaminoformimino)-1-(5-phosphoribosyl)-imidazole-4-carboxamide; N-(5'-Phospho-D-1'-ribulosylformimino)-5-amino-1-(5''-phospho-D-ribosyl)-4-imidazolecarboxamide; N-Methylhistamine; Imidazole-4-acetaldehyde; (1-Ribosylimidazole)-4-acetate; 4-Imidazolone-5-acetate; 4-(beta-Acetylaminoethyl)imidazole; Hydantoin-5-propionate; Imidazole lactate; Ergothioneine; Thiourocanic acid; 4-Oxoglutaramate; Hercynine; Methylimidazole acetaldehyde; Methylimidazoleacetic acid; N-Carbamyl-L-glutamate; Isoglutamine; Formylisoglutamine; Dihydrourocanate; S-(Hercyn-2-yl)-L-cysteine S-oxide; gamma-L-Glutamyl-S-(hercyn-2-yl)-L-cysteine S-oxide

This pathway is Histidine metabolism - Sorangium cellulosum So0157-2.
KEGG pathway scu00340
Class: Metabolism > Amino acid metabolism

[Modules complete in this genome]
  Histidine biosynthesis, PRPP => histidine (M00026)

[Related pathways]
  Pentose phosphate pathway; Purine metabolism; Alanine, aspartate and glutamate metabolism
